A KEGG organism pathway
Organism: Streptomyces nitrosporeus (Prokaryotes > Bacteria > Actinomycetota > Streptomyces)
Projected from a reference pathway through KEGG orthologs, so not all of it need apply to this organism.

Reactions
* 3-Hydroxy-3-(4-methylpent-3-en-1-yl)glutaryl-CoA => 7-Methyl-3-oxo-6-octenoyl-CoA. 3-Hydroxy-3-(4-methylpent-3-en-1-yl)glutaryl-CoA <=> 7-Methyl-3-oxo-6-octenoyl-CoA + Acetate (R08090, EC 4.1.3.4). Catalysed by hydroxymethylglutaryl-CoA lyase: CP967_22260.
* 7-Methyl-3-oxo-6-octenoyl-CoA => 5-Methylhex-4-enoyl-CoA. 7-Methyl-3-oxo-6-octenoyl-CoA + CoA <=> 5-Methylhex-4-enoyl-CoA + Acetyl-CoA (R08091, EC 2.3.1.16). Catalysed by acetyl-CoA acyltransferase: CP967_05840.
* (2E)-5-Methylhexa-2,4-dienoyl-CoA => 3-Hydroxy-5-methylhex-4-enoyl-CoA. (2E)-5-Methylhexa-2,4-dienoyl-CoA + H2O <=> 3-Hydroxy-5-methylhex-4-enoyl-CoA (R08093, EC 4.2.1.17). Catalysed by enoyl-CoA hydratase: CP967_09655; 3-hydroxyacyl-CoA dehydrogenase / enoyl-CoA hydratase / 3-hydroxybutyryl-CoA epimerase: CP967_01605, CP967_02400.
* 3-Hydroxy-5-methylhex-4-enoyl-CoA => 5-Methyl-3-oxo-4-hexenoyl-CoA. 3-Hydroxy-5-methylhex-4-enoyl-CoA + NAD+ <=> 5-Methyl-3-oxo-4-hexenoyl-CoA + NADH + H+ (R08094, EC 1.1.1.35). Catalysed by 3-hydroxyacyl-CoA dehydrogenase / enoyl-CoA hydratase / 3-hydroxybutyryl-CoA epimerase: CP967_01605, CP967_02400.
* 5-Methyl-3-oxo-4-hexenoyl-CoA => 3-Methylcrotonyl-CoA. 5-Methyl-3-oxo-4-hexenoyl-CoA + CoA <=> 3-Methylcrotonyl-CoA + Acetyl-CoA (R08095, EC 2.3.1.16). Catalysed by acetyl-CoA acyltransferase: CP967_05840.
* cis-2-Methyl-5-isopropylhexa-2,5-dienoyl-CoA => 3-Hydroxy-2,6-dimethyl-5-methylene-heptanoyl-CoA. cis-2-Methyl-5-isopropylhexa-2,5-dienoyl-CoA + H2O <=> 3-Hydroxy-2,6-dimethyl-5-methylene-heptanoyl-CoA (R06411, EC 4.2.1.17). Catalysed by enoyl-CoA hydratase: CP967_09655; 3-hydroxyacyl-CoA dehydrogenase / enoyl-CoA hydratase / 3-hydroxybutyryl-CoA epimerase: CP967_01605, CP967_02400.
* trans-2-Methyl-5-isopropylhexa-2,5-dienoyl-CoA => 3-Hydroxy-2,6-dimethyl-5-methylene-heptanoyl-CoA. trans-2-Methyl-5-isopropylhexa-2,5-dienoyl-CoA + H2O <=> 3-Hydroxy-2,6-dimethyl-5-methylene-heptanoyl-CoA (R06412, EC 4.2.1.17). Catalysed by enoyl-CoA hydratase: CP967_09655; 3-hydroxyacyl-CoA dehydrogenase / enoyl-CoA hydratase / 3-hydroxybutyryl-CoA epimerase: CP967_01605, CP967_02400.

Name of this pathway: Pinene, camphor and geraniol degradation - Streptomyces nitrosporeus
KEGG pathway snk00907
Class: Metabolism > Metabolism of terpenoids and polyketides
